Pectobacteriaceae bacterium C111
================================

Carbohydrate-active enzymes of this genome, by CAZy family (locus or protein name [GenBank protein]).
Taxonomy ID: 3057058
Lineage: cellular organisms; Bacteria; Pseudomonadati; Pseudomonadota; Gammaproteobacteria; Enterobacterales; Pectobacteriaceae; unclassified Pectobacteriaceae
Glycoside Hydrolases (GH) in 45 proteins; GlycosylTransferases (GT) in 46 proteins; Polysaccharide Lyases (PL) in 9 proteins; Carbohydrate Esterases (CE) in 5 proteins; Carbohydrate-Binding Modules (CBM) in 6 proteins

GH1 (3): PCO84_20325 [WJV57838.1]; PCO84_12335 (AscB) [WJV56402.1]; PCO84_22440 [WJV58211.1]
GH2 (1): PCO84_13890 [WJV56688.1]
GH3 (4): PCO84_17665 [WJV57362.1]; PCO84_12645 (NagZ) [WJV56461.1]; PCO84_08290 (BglX) [WJV59738.1]; PCO84_13245 [WJV56570.1]
GH4 (2): PCO84_13345 [WJV56586.1]; PCO84_17710 [WJV57371.1]
GH8 (1): PCO84_22240 [WJV58175.1]
GH23 (6): PCO84_16610 (MltF) [WJV57183.1]; PCO84_19760 (SltY) [WJV57735.1]; PCO84_16275 [WJV57120.1]; PCO84_14300 [WJV56761.1]; PCO84_11090 [WJV60241.1]; PCO84_05775 (MltC) [WJV59293.1]
GH23+CBM50+CBM50 (1): PCO84_17065 (MltD) [WJV57258.1]
GH24 (1): PCO84_10100 [WJV60061.1]
GH28 (1): PCO84_21655 [WJV58072.1]
GH30 (1): PCO84_02415 [WJV58709.1]
GH31 (1): PCO84_12615 [WJV56455.1]
GH32 (1): PCO84_20500 [WJV57869.1]
GH33 (1): PCO84_22400 [WJV58204.1]
GH37 (1): PCO84_09080 (TreA) [WJV59882.1]
GH42 (1): PCO84_14580 [WJV56811.1]
GH53 (1): PCO84_14585 [WJV56812.1]
GH68 (1): PCO84_20125 [WJV57801.1]
GH73 (1): PCO84_13015 (FlgJ) [WJV56531.1]
GH77 (2): PCO84_01755 (MalQ) [WJV58594.1]; PCO84_05010 (MalQ) [WJV59159.1]
GH88 (1): PCO84_11385 [WJV60289.1]
GH102 (1): PCO84_05910 (MltA) [WJV59316.1]
GH103 (1): PCO84_04205 (MltB) [WJV59017.1]
GH104 (2): PCO84_17310 [WJV57299.1]; PCO84_03150 [WJV58835.1]
GH105 (1): PCO84_18175 [WJV57453.1]
GH127 (1): PCO84_13400 [WJV56596.1]
GHnc (3): PCO84_05310 [WJV59210.1]; PCO84_23145 [WJV60580.1]; PCO84_12690 (MltG) [WJV56470.1]
GT1 (1): PCO84_14720 [WJV56835.1]
GT2 (10): PCO84_07565 (fragment) [WJV59615.1]; PCO84_12910 [WJV56510.1]; PCO84_00470 [WJV60313.1]; PCO84_19100 [WJV57616.1]; PCO84_22625 (ArnC) [WJV58246.1]; PCO84_12790 (MdoH) [WJV56489.1]; PCO84_22260 (BcsA) [WJV58178.1]; PCO84_03875 [WJV58958.1]; PCO84_03895 [WJV58962.1]; PCO84_12880 [WJV56504.1]
GT4 (8): PCO84_03935 [WJV60352.1]; PCO84_00460 [WJV58364.1]; PCO84_03940 [WJV58969.1]; PCO84_00445 [WJV58361.1]; PCO84_19085 [WJV57613.1]; PCO84_15540 [WJV56989.1]; PCO84_15520 [WJV56985.1]; PCO84_15545 [WJV56990.1]
GT4+GT4+GT2 (1): PCO84_03880 [WJV58959.1]
GT5 (1): PCO84_21165 (GlgA) [WJV57984.1]
GT9 (4): PCO84_00455 [WJV58363.1]; PCO84_00435 (RfaC) [WJV58359.1]; PCO84_00440 (RfaQ) [WJV58360.1]; PCO84_00430 (RfaF) [WJV58358.1]
GT19 (1): PCO84_06075 (LpxB) [WJV59347.1]
GT20 (1): PCO84_21505 (OtsA) [WJV58047.1]
GT26 (1): PCO84_21585 (WecG) [WJV58058.1]
GT28 (1): PCO84_19365 (MurG) [WJV57662.1]
GT30 (1): PCO84_00465 (WaaA) [WJV58365.1]
GT35 (3): PCO84_01750 (MalP) [WJV58593.1]; PCO84_21160 (GlgP) [WJV57983.1]; PCO84_05005 (MalP) [WJV59158.1]
GT51 (3): PCO84_01835 (MrcA) [WJV58608.1]; PCO84_02075 (MtgA) [WJV58653.1]; PCO84_16920 (MrcB) [WJV57233.1]
GT56 (1): PCO84_21595 [WJV58060.1]
GT81 (1): PCO84_11055 [WJV60236.1]
GT83 (1): PCO84_22610 (ArnT) [WJV58243.1]
GT84+GH189+GH94 (1): PCO84_14560 [WJV56807.1]
GT119 (2): PCO84_19370 (FtsW) [WJV57663.1]; PCO84_07070 (MrdB) [WJV59529.1]
GT120 (1): PCO84_21590 (WzyE) [WJV58059.1]
GT140 (1): PCO84_03865 (fragment) [WJV58956.1]
GTnc (1): PCO84_19090 [WJV57614.1]
PL1 (5): PCO84_02970 (fragment) [WJV58803.1]; PCO84_21145 [WJV57980.1]; PCO84_16570 [WJV57175.1]; PCO84_21140 [WJV60532.1]; PCO84_02975 (fragment) [WJV60341.1]
PL2 (1): PCO84_10360 [WJV60110.1]
PL9 (1): PCO84_22790 [WJV58276.1]
PL22 (1): PCO84_10255 [WJV60092.1]
PL38 (1): PCO84_02080 [WJV58654.1]
CE4 (1): PCO84_17920 (PuuE) [WJV57409.1]
CE8 (1): PCO84_16580 [WJV57177.1]
CE9 (1): PCO84_07205 (NagA) [WJV59549.1]
CE11 (1): PCO84_19335 (LpxC) [WJV57657.1]
CE12 (1): PCO84_16575 [WJV57176.1]
CBM48+GH13 (2): PCO84_21180 (GlgB) [WJV57987.1]; PCO84_21175 (GlgX) [WJV57986.1]
CBM50 (2): PCO84_18095 (NlpD) [WJV57440.1]; PCO84_09785 (MepM) [WJV60007.1]
CBM50+CBM50 (1): PCO84_19980 (AmiB) [WJV60519.1]